Monobactam biosynthesis - Helicobacter cholecystus
KEGG pathway hcl00261
Organism: Helicobacter cholecystus (Prokaryotes > Bacteria > Campylobacterota > Helicobacter)
The steps and any description are KEGG's general ones. This genome's genes are matched to them by orthology.
Class: Metabolism > Biosynthesis of other secondary metabolites

Monobactams are beta-lactam antibiotics containing a monocyclic beta-lactam nucleus, which is structurally different from penicillin and cephalosporin core structures with another fused ring. This diagram shows biosynthesis of nocardicin A, a naturally occurring monobactam, via the pentapeptide formed by condensation of L-4-hydroxyphenylglycine (L-pHPG), L-arginine and L-serine. Other naturally occurring monobactams are also shown but the biosynthetic pathway is not yet fully characterized. Sulfazecin and other 3-aminomonobactamic acid derivatives are derived from serine or threonine, and tabtoxinine-beta-lactam is a phytotoxin. Aztreonam, a synthetic monobactam originally isolated as SQ 26,180 from Chromobacterium violaceum, is the first clinically used monobactam.

Reactions:
  L-Aspartate => 4-Phospho-L-aspartate. ATP + L-Aspartate <=> ADP + 4-Phospho-L-aspartate (R00480, EC 2.7.2.4). Catalysed by aspartate kinase: lysC (NCTC13205_01283).
  Sulfate => Adenylyl sulfate. ATP + Sulfate <=> Diphosphate + Adenylyl sulfate (R00529, EC 2.7.7.4). Catalysed by sulfate adenylyltransferase: NCTC13205_00022.
  Pyruvate + L-Aspartate 4-semialdehyde => (2S,4S)-4-Hydroxy-2,3,4,5-tetrahydrodipicolinate. L-Aspartate 4-semialdehyde + Pyruvate <=> (2S,4S)-4-Hydroxy-2,3,4,5-tetrahydrodipicolinate + H2O (R10147, EC 4.3.3.7). Catalysed by 4-hydroxy-tetrahydrodipicolinate synthase: dapA (NCTC13205_01178).
  (2S,4S)-4-Hydroxy-2,3,4,5-tetrahydrodipicolinate => 2,3,4,5-Tetrahydrodipicolinate. 2,3,4,5-Tetrahydrodipicolinate + NAD+ + H2O <=> (2S,4S)-4-Hydroxy-2,3,4,5-tetrahydrodipicolinate + NADH + H+ (R04198, EC 1.17.1.8). Catalysed by 4-hydroxy-tetrahydrodipicolinate reductase: dapB (NCTC13205_00758).
  (2S,4S)-4-Hydroxy-2,3,4,5-tetrahydrodipicolinate => 2,3,4,5-Tetrahydrodipicolinate. 2,3,4,5-Tetrahydrodipicolinate + NADP+ + H2O <=> (2S,4S)-4-Hydroxy-2,3,4,5-tetrahydrodipicolinate + NADPH + H+ (R04199, EC 1.17.1.8). Catalysed by 4-hydroxy-tetrahydrodipicolinate reductase: dapB.

Other genes on the map:
  asd (NCTC13205_00073): aspartate-semialdehyde dehydrogenase [K00133; EC 1.2.1.11]
